L-valine degradation in Ephemerocybe angulata

Class: Amino-acid degradation. Proteins placed by automatic annotation (unreviewed entries).

Member: 3-hydroxyisobutyrate dehydrogenase (EC 1.1.1.31). Genes: D9611_004488 (A0A8H5F5Z6), DFP72DRAFT_869717 (A0A8H6IG23)
  3-hydroxy-2-methylpropanoate + NAD(+) = 2-methyl-3-oxopropanoate + NADH + H(+) [RHEA:17681]
